Selenocompound metabolism - Triticum aestivum (bread wheat)
KEGG pathway taes00450
Organism: Triticum aestivum (bread wheat) (Eukaryotes > Plants > Monocots > Grass family)
Derived from the reference map by orthology, which does not show that the pathway is active here.
Class: Metabolism > Metabolism of other amino acids

## Reactions
L-Selenocysteine => L-Alanine + Hydrogen selenide. L-Selenocysteine + Reduced acceptor <=> Hydrogen selenide + L-Alanine + Acceptor (R03599, EC 4.4.1.16). Catalysed by cysteine desulfurase / selenocysteine lyase: 123086452, 123091543, 123096499.
Selenate => Adenylyl selenate. ATP + Selenate <=> Diphosphate + Adenylyl selenate (R04929, EC 2.7.7.4). Catalysed by 3'-phosphoadenosine 5'-phosphosulfate synthase: 123043218, 123051085, 123104987, 123113276, 123122789, 123187027.
L-Selenocystathionine => Selenohomocysteine. L-Selenocystathionine + H2O <=> Selenohomocysteine + Ammonia + Pyruvate (R04941, EC 4.4.1.13). Catalysed by cysteine-S-conjugate beta-lyase: 123150324, 123160296, 123166424.
Selenohomocysteine => L-Selenomethionine. Selenohomocysteine + 5-Methyltetrahydropteroyltri-L-glutamate <=> L-Selenomethionine + Tetrahydropteroyltri-L-glutamate (R09365, EC 2.1.1.14). Catalysed by 5-methyltetrahydropteroyltriglutamate--homocysteine methyltransferase: 123087362, 123090570, 123095612, 123102066, 123110172, 123119218.
L-Selenomethionine => Methaneselenol. L-Selenomethionine + H2O <=> Methaneselenol + Ammonia + 2-Oxobutanoate (R04770, EC 4.4.1.11). Catalysed by methionine-gamma-lyase: 123048811, 123124488, 123134874, 123135275, 123177006, 123181337.
L-Selenomethionine <=> Se-Methylselenomethionine. S-Adenosyl-L-methionine + L-Selenomethionine <=> S-Adenosyl-L-homocysteine + Se-Methylselenomethionine (R04772, EC 2.1.1.12). Catalysed by methionine S-methyltransferase: 123083372, 123083898, 123086846, 123096129, 123103256, 123113658, 123152706, 123179822, 123185184.
L-Selenomethionine => Selenomethionyl-tRNA(Met). ATP + L-Selenomethionine + tRNA(Met) <=> AMP + Diphosphate + Selenomethionyl-tRNA(Met) (R04773, EC 6.1.1.10). Catalysed by methionyl-tRNA synthetase: 123085031, 123085264, 123092967, 123093021, 123098230, 123098306, 123102394, 123110570, 123119589, 123148450, 123157170, 123166466.
Selenite => Hydrogen selenide. Hydrogen selenide + 3 NADP+ + 3 H2O <=> Selenite + 3 NADPH + 5 H+ (R03596, EC 1.8.1.9). Catalysed by thioredoxin reductase (NADPH): 123043884, 123051755, 123128174, 123137985, 123145271, 123150559, 123165941, 123187670, 543349.
Methylselenic acid => Methaneselenol. 2 NADPH + 2 H+ + Methylselenic acid <=> 2 NADP+ + 2 H2O + Methaneselenol (R09372, EC 1.8.1.9). Catalysed by thioredoxin reductase (NADPH): 123043884, 123051755, 123128174, 123137985, 123145271, 123150559, 123165941, 123187670, 543349.

## Compounds on the reference map, across all species
Protein; L-Alanine; Hydrogen selenide; Dimethyl selenide; Selenophosphoric acid; L-Selenomethionine; Selenomethionyl-tRNA(Met); Selenite; Adenylyl selenate; L-Selenocysteine; Se-Methyl-L-selenocysteine; Se-Methylselenomethionine; gamma-Glutamyl-Se-methylselenocysteine; Selenate; Selenohomocysteine; L-Selenocystathionine; Methaneselenol; L-Seryl-tRNA(Sec); L-Selenocysteinyl-tRNA(Sec); O-Phosphoseryl-tRNA(Sec); Selenodiglutathione; Glutathioselenol; Trimethylselenonium; 1-Methylseleno-N-acetyl-D-galactosamine; Methylselenic acid; Methylselenopyruvate; Methylselenocysteine Se-oxide
